Pathway: Carbon fixation pathways in prokaryotes - Parabacteroides johnsonii
KEGG pathway pjo00720
Organism: Parabacteroides johnsonii (Prokaryotes > Bacteria > Bacteroidota > Parabacteroides)
Genes are placed on KEGG's reference pathway by orthology. The organism may not use every step.
Class: Metabolism > Energy metabolism

Phosphate acetyltransferase-acetate kinase pathway, acetyl-CoA => acetate (module M00579, complete in this genome)
1. Acetyl-CoA <=> Acetyl phosphate. Acetyl-CoA + Orthophosphate <=> CoA + Acetyl phosphate (R00230, EC 2.3.1.8). Catalysed by phosphate acetyltransferase: pta (LK449_15225).
2. Acetyl phosphate <=> Acetate. ATP + Acetate <=> ADP + Acetyl phosphate (R00315, EC 2.7.2.1). Catalysed by acetate kinase: LK449_15220.

Reductive citrate cycle (Arnon-Buchanan cycle) (module M00173, partly present)
1. Acetyl-CoA => Pyruvate. 2 Reduced ferredoxin + Acetyl-CoA + CO2 + 2 H+ <=> 2 Oxidized ferredoxin + Pyruvate + CoA (R01196, EC 1.2.7.1, 1.2.7.11). Catalysed by 2-oxoglutarate/2-oxoacid ferredoxin oxidoreductase subunit alpha: LK449_04335, LK449_17385; 2-oxoglutarate/2-oxoacid ferredoxin oxidoreductase subunit beta: LK449_04330, LK449_17390; pyruvate-ferredoxin/flavodoxin oxidoreductase: nifJ (LK449_08640). Alternatively: Pyruvate + CoA + Oxidized flavodoxin <=> Acetyl-CoA + CO2 + Reduced flavodoxin (R10866, EC 1.2.8.1). Catalysed by pyruvate-ferredoxin/flavodoxin oxidoreductase: nifJ.
2. Pyruvate => Phosphoenolpyruvate. ATP + Pyruvate + Orthophosphate <=> AMP + Phosphoenolpyruvate + Diphosphate (R00206, EC 2.7.9.1). Catalysed by pyruvate, orthophosphate dikinase: ppdK (LK449_07210).
3. Phosphoenolpyruvate => Oxaloacetate. Reaction R00345. No gene is listed for this step.
  Alternative to steps 2-3: Pyruvate => Oxaloacetate. ATP + Pyruvate + HCO3- <=> ADP + Orthophosphate + Oxaloacetate (R00344, EC 6.4.1.1). Catalysed by pyruvate carboxylase subunit B: LK449_18145.
4. Oxaloacetate => (S)-Malate. (S)-Malate + NAD+ <=> Oxaloacetate + NADH + H+ (R00342, EC 1.1.1.37). Catalysed by malate dehydrogenase: LK449_08015, mdh (LK449_11505).
5. (S)-Malate <=> Fumarate. (S)-Malate <=> Fumarate + H2O (R01082, EC 4.2.1.2). Catalysed by fumarate hydratase, class I: LK449_17845.
6. Fumarate <=> Succinate. Quinone + Succinate <=> Hydroquinone + Fumarate (R02164, EC 1.3.5.1). Catalysed by succinate dehydrogenase flavoprotein subunit: LK449_15625; succinate dehydrogenase iron-sulfur subunit: LK449_15620; succinate dehydrogenase cytochrome b subunit: LK449_15630.
7. Succinate => Succinyl-CoA. Reaction R00405. No gene is listed for this step.
8. Succinyl-CoA => 2-Oxoglutarate. 2 Reduced ferredoxin + Succinyl-CoA + CO2 + 2 H+ <=> 2 Oxidized ferredoxin + 2-Oxoglutarate + CoA (R01197, EC 1.2.7.11, 1.2.7.3). Catalysed by 2-oxoglutarate/2-oxoacid ferredoxin oxidoreductase subunit alpha: LK449_04335, LK449_17385; 2-oxoglutarate/2-oxoacid ferredoxin oxidoreductase subunit beta: LK449_04330, LK449_17390; 2-oxoglutarate ferredoxin oxidoreductase subunit delta: LK449_04340; 2-oxoglutarate ferredoxin oxidoreductase subunit gamma: LK449_04325.
9. 2-Oxoglutarate => Isocitrate. Isocitrate + NADP+ <=> 2-Oxoglutarate + CO2 + NADPH + H+ (R00267, EC 1.1.1.42). Catalysed by isocitrate dehydrogenase: icd (LK449_08275).
10. Isocitrate => cis-Aconitate. Isocitrate <=> cis-Aconitate + H2O (R01900, EC 4.2.1.3). Catalysed by aconitate hydratase: LK449_08280.
11. cis-Aconitate => Citrate. Citrate <=> cis-Aconitate + H2O (R01325, EC 4.2.1.3). Catalysed by aconitate hydratase: LK449_08280.
12. Citrate => (3S)-Citryl-CoA. Reaction R01322. No gene is listed for this step.
13. (3S)-Citryl-CoA => Oxaloacetate + Acetyl-CoA. Reaction R00354. No gene is listed for this step.

Further reactions
  Acetyl-CoA => Malonyl-CoA. ATP + Acetyl-CoA + HCO3- <=> ADP + Orthophosphate + Malonyl-CoA (R00742, EC 6.4.1.2). Catalysed by acetyl-CoA carboxylase, biotin carboxylase subunit: accC (LK449_18340).
  (S)-Methylmalonyl-CoA => (R)-Methylmalonyl-CoA. (R)-Methylmalonyl-CoA <=> (S)-Methylmalonyl-CoA (R02765, EC 5.1.99.1). Catalysed by methylmalonyl-CoA/ethylmalonyl-CoA epimerase: mce (LK449_10210).
  (R)-Methylmalonyl-CoA <=> Succinyl-CoA (R00833, EC 5.4.99.2). Catalysed by methylmalonyl-CoA mutase: scpA (LK449_12925), mutA (LK449_12930).
  Formate + Tetrahydrofolate => 10-Formyltetrahydrofolate. Tetrahydrofolate + Formate + ATP <=> ADP + Orthophosphate + 10-Formyltetrahydrofolate (R00943, EC 6.3.4.3). Catalysed by formate--tetrahydrofolate ligase: LK449_06775.
  10-Formyltetrahydrofolate => 5,10-Methenyltetrahydrofolate. 5,10-Methenyltetrahydrofolate + H2O <=> 10-Formyltetrahydrofolate + H+ (R01655, EC 3.5.4.9). Catalysed by methylenetetrahydrofolate dehydrogenase (NADP+) / methenyltetrahydrofolate cyclohydrolase: folD (LK449_03640); methenyltetrahydrofolate cyclohydrolase: LK449_00120.
  5,10-Methenyltetrahydrofolate => 5,10-Methylenetetrahydrofolate. 5,10-Methylenetetrahydrofolate + NADP+ <=> 5,10-Methenyltetrahydrofolate + NADPH (R01220, EC 1.5.1.5). Catalysed by methylenetetrahydrofolate dehydrogenase (NADP+) / methenyltetrahydrofolate cyclohydrolase: folD.
  5,10-Methylenetetrahydrofolate => 5-Methyltetrahydrofolate. 5-Methyltetrahydrofolate + NAD+ <=> 5,10-Methylenetetrahydrofolate + NADH + H+ (R07168, EC 1.5.1.54). Catalysed by methylenetetrahydrofolate reductase (NADH): metF (LK449_08660).
  Acetate => Acetyl-CoA. ATP + Acetate + CoA <=> AMP + Diphosphate + Acetyl-CoA (R00235, EC 6.2.1.1). Catalysed by acetyl-CoA synthetase: LK449_01150.

Modules complete in this genome
  Phosphate acetyltransferase-acetate kinase pathway, acetyl-CoA => acetate (M00579)
